MapMan bin: Cell cycle organisation > cell cycle control > cyclin-dependent regulation > cyclin-dependent protein kinase inhibitor activities > inhibitor (SIM)
Species: Setaria italica
Database: MapMan bin assignment (PLAZA 5.0)
Identifier: 13.1.1.3.2
Parent bin: Cell cycle organisation > cell cycle control > cyclin-dependent regulation > cyclin-dependent protein kinase inhibitor activities

Genes assigned to this bin (13):
Seita.1G067100, Seita.1G097600, Seita.1G156800, Seita.2G261600, Seita.2G404200, Seita.3G081200, Seita.4G189900, Seita.5G378100, Seita.6G201600, Seita.6G215100, Seita.9G031500, Seita.9G336300, Seita.9G390900
